Glyoxylate cycle in Pseudomonas agarici

Class: Carbohydrate metabolism. Proteins placed by automatic annotation (unreviewed entries).

Sub-pathway: (S)-malate from isocitrate
Step 2 of 2: malate synthase (EC 2.3.3.9). Genes: glcB (AWM79_00520, A0A0X8F4Y2)
  glyoxylate + acetyl-CoA + H2O = (S)-malate + CoA + H(+) [RHEA:18181]
